Siroheme biosynthesis in Duganella alba

Class: Porphyrin-containing compound metabolism. Proteins placed by automatic annotation (unreviewed entries).

Other members. Genes: cobA (GJ697_15900, A0A6L5QHM8), cobA (GJ697_24735, A0A6L5QN06)
